Transport in Reinekea blandensis MED297
Subsystem of EMBL GEMs Reinekea blandensis MED297, a genome-scale metabolic model of Reinekea blandensis MED297. It holds 58 reactions and 79 genes.
The model file names no subsystems; reactions are grouped by the subsystem or pathway that their identifiers have in BiGG, VMH, KEGG or MetaCyc, so a group may be only a fragment of its pathway.

reaction | equation | compartment | EC | gene rule | PMID
2 Phosphoglycolate transport inout via proton symport | H+ [extracellular space] + 2-Phosphoglycolate [extracellular space] <=> 2-Phosphoglycolate [cytosol] + H+ [cytosol] | several | - | - | -
N-Acetyl-D-glucosamine transport via PEP:Pyr PTS | Phosphoenolpyruvate [cytosol] + N-Acetyl-D-glucosamine [extracellular space] => N-Acetyl-D-glucosamine 6-phosphate [cytosol] + Pyruvate [cytosol] | several | - | (WP_008041514.1 and WP_008042449.1 and WP_008048537.1) or (WP_008041701.1 and WP_008042449.1 and WP_008048537.1) | -
Agmatine/putrescine antiporter (periplasm) | Putrescine [cytosol] + Agmatine [periplasm] <=> Agmatine [cytosol] + Putrescine [periplasm] | several | - | - | -
L-arabinose transport via proton symport | L-Arabinose [extracellular space] + H+ [extracellular space] <=> L-Arabinose [cytosol] + H+ [cytosol] | several | - | WP_008044790.1 | -
Cadminum transport out via antiport | Cadmium [cytosol] + H+ [extracellular space] + Potassium [extracellular space] => H+ [cytosol] + Potassium [cytosol] + Cadmium [extracellular space] | several | - | WP_008046427.1 | -
Citrate transport in via Co complex | Citrate [extracellular space] + Co2+ [extracellular space] + H+ [extracellular space] => Citrate [cytosol] + Co2+ [cytosol] + H+ [cytosol] | several | - | - | -
Copper export via ATPase | ATP [cytosol] + Cu2+ [cytosol] + H2O [cytosol] => ADP [cytosol] + H+ [cytosol] + Phosphate [cytosol] + Cu2+ [extracellular space] | several | 3.6.3.4 | WP_040557221.1 | -
L cystine transport via ABC system | ATP [cytosol] + H2O [cytosol] + L-Cystathionine [extracellular space] => ADP [cytosol] + L-Cystathionine [cytosol] + H+ [cytosol] + Phosphate [cytosol] | several | - | - | -
Dextrin transport in via proton symport | H+ [extracellular space] + Dextrin [extracellular space] => H+ [cytosol] + Dextrin [cytosol] | several | - | - | -
1-deoxy-d-xyluose transport | 1-deoxy-D-xylulose [extracellular space] <=> 1-deoxy-D-xylulose [periplasm] | several | - | - | -
Iron (II) transport via ABC system | ATP [cytosol] + H2O [cytosol] + Fe2+ [extracellular space] => ADP [cytosol] + Fe2+ [cytosol] + H+ [cytosol] + Phosphate [cytosol] | several | - | WP_008043809.1 | -
Iron  III  dicitrate transport via ABC system | ATP [cytosol] + H2O [cytosol] + 2 Citrate [extracellular space] + Fe3+ [extracellular space] => ADP [cytosol] + 2 Citrate [cytosol] + Fe3+ [cytosol] + H+ [cytosol] + Phosphate [cytosol] | several | - | WP_008045891.1 and WP_008045892.1 and WP_008045893.1 | -
D-fructose transport via PEP:Pyr PTS | Phosphoenolpyruvate [cytosol] + D-Fructose [extracellular space] => D-Fructose 1-phosphate [cytosol] + Pyruvate [cytosol] | several | - | WP_008042451.1 or (WP_008041938.1 and WP_008041941.1) | -
L-glutamate transport via ABC system | ATP [cytosol] + H2O [cytosol] + L-Glutamate [extracellular space] => ADP [cytosol] + L-Glutamate [cytosol] + H+ [cytosol] + Phosphate [cytosol] | several | 3.6.3.21 | WP_008046453.1 and WP_008046456.1 | -
Glucan transport via ATP transporter | ATP [cytosol] + H2O [cytosol] + Beta-1,3/1,4-glucan (Barley, n=6, Glc beta1->3,4 Glc) [extracellular space] => ADP [cytosol] + H+ [cytosol] + Phosphate [cytosol] + Beta-1,3/1,4-glucan (Barley, n=6, Glc beta1->3,4 Glc) [cytosol] | several | - | - | -
Glucan transport via ATP transporter | ATP [cytosol] + H2O [cytosol] + Beta-1,3/1,4-glucan (Barley, n=4, Glc beta1->3,4 Glc) [extracellular space] => ADP [cytosol] + H+ [cytosol] + Phosphate [cytosol] + Beta-1,3/1,4-glucan (Barley, n=4, Glc beta1->3,4 Glc) [cytosol] | several | - | - | -
Glycine betaine transport via proton symport, reversible | Glycine betaine [extracellular space] + H+ [extracellular space] <=> Glycine betaine [cytosol] + H+ [cytosol] | several | - | WP_008044518.1 | -
Sn-Glycerol 3-phosphate transport via ABC system | ATP [cytosol] + H2O [cytosol] + Glycerol 3-phosphate [extracellular space] => ADP [cytosol] + Glycerol 3-phosphate [cytosol] + H+ [cytosol] + Phosphate [cytosol] | several | 3.6.3.20 | (WP_008041750.1 and WP_008046014.1 and WP_008048628.1) or (WP_008046120.1 and WP_008046125.1 and WP_008046132.1 and WP_040557426.1) | -
Hexadecanoate transport via proton symport | H+ [periplasm] + Hexadecanoate (n-C16:0) [periplasm] => H+ [cytosol] + Hexadecanoate (n-C16:0) [cytosol] | several | - | WP_008043553.1 | -
L-histidine transport via ABC system | ATP [cytosol] + H2O [cytosol] + L-Histidine [extracellular space] => ADP [cytosol] + H+ [cytosol] + L-Histidine [cytosol] + Phosphate [cytosol] | several | 3.6.3.21 | WP_008044764.1 and WP_008046215.1 and WP_008046219.1 and WP_008046224.1 | -
Ydroxyphenylacetate transport in via proton symporter | H+ [extracellular space] + 4-Hydroxyphenylacetate [extracellular space] <=> H+ [cytosol] + 4-Hydroxyphenylacetate [cytosol] | several | - | - | -
Inositol transport in via proton symport | H+ [extracellular space] + Myo-Inositol [extracellular space] <=> H+ [cytosol] + Myo-Inositol [cytosol] | several | - | - | -
Potassium transport via uniport (facilitated diffusion) | Potassium [extracellular space] => Potassium [cytosol] | several | - | WP_008045452.1 | -
Lactose transport via PEP:Pyr PTS | Phosphoenolpyruvate [cytosol] + Lactose [extracellular space] => Pyruvate [cytosol] + Lactose-6-phosphate [cytosol] | several | - | - | -
Lactose transport via ABC system (import) | ATP [cytosol] + H2O [cytosol] + Lactose [extracellular space] => ADP [cytosol] + H+ [cytosol] + Lactose [cytosol] + Phosphate [cytosol] | several | - | (WP_008046014.1 and WP_008046016.1 and WP_008046017.1) or (WP_008046108.1 and WP_008046112.1 and WP_008046114.1) | -
Laminoribiose transport via ABC-transporter | ATP [cytosol] + H2O [cytosol] + Laminaribiose [extracellular space] => ADP [cytosol] + H+ [cytosol] + Phosphate [cytosol] + Laminaribiose [cytosol] | several | - | - | -
L lysine transport out via proton antiport reversible | L-Lysine [cytosol] + H+ [extracellular space] => H+ [cytosol] + L-Lysine [extracellular space] | several | - | WP_008042023.1 | -
Maltose transport via ABC system | ATP [cytosol] + H2O [cytosol] + Maltose [extracellular space] => ADP [cytosol] + H+ [cytosol] + Maltose [cytosol] + Phosphate [cytosol] | several | 3.6.3.19 | WP_008042524.1 and WP_008046291.1 and WP_008046997.1 | -
D-mannose transport via PEP:Pyr PTS | Phosphoenolpyruvate [cytosol] + D-Mannose [extracellular space] => D-Mannose 6-phosphate [cytosol] + Pyruvate [cytosol] | several | - | WP_008042451.1 or (WP_008041514.1 and WP_008042449.1 and WP_008042451.1) | -
Mannotetraose transport via ABC transporter | ATP [cytosol] + H2O [cytosol] + Mannotetraose [extracellular space] => ADP [cytosol] + H+ [cytosol] + Phosphate [cytosol] + Mannotetraose [cytosol] | several | - | - | -
Magnesium transport in/out via permease (no H+) | Magnesium [extracellular space] => Magnesium [cytosol] | several | - | WP_008042448.1 | -
Manganese transport via ABC system | ATP [cytosol] + H2O [cytosol] + Mn2+ [extracellular space] => ADP [cytosol] + H+ [cytosol] + Mn2+ [cytosol] + Phosphate [cytosol] | several | 3.6.3.35 | - | -
Mannitol transport via PEP:Pyr PTS | Phosphoenolpyruvate [cytosol] + D-Mannitol [extracellular space] => D-Mannitol 1-phosphate [cytosol] + Pyruvate [cytosol] | several | - | (WP_008041514.1 and WP_008042449.1 and WP_008045370.1) or (WP_008041701.1 and WP_008042449.1 and WP_008045370.1) | -
NADH: quinone oxidoreductas, NQR-type | 4 H+ [cytosol] + Sodium [cytosol] + Nicotinamide adenine dinucleotide - reduced [cytosol] + Ubiquinone-8 [cytosol] => Nicotinamide adenine dinucleotide [cytosol] + Ubiquinol-8 [cytosol] + 3 H+ [periplasm] + Sodium [periplasm] | several | - | WP_008043695.1 and WP_008043706.1 and WP_008043707.1 and WP_008043708.1 and WP_008043709.1 and WP_008043712.1 | -
Ammonia ireversible transport (periplasm) | H+ [periplasm] + Ammonium [periplasm] => H+ [cytosol] + Ammonium [cytosol] | several | - | WP_008041470.1 | -
Nickel transport via ABC system | ATP [cytosol] + H2O [cytosol] + Nickel [extracellular space] => ADP [cytosol] + H+ [cytosol] + Nickel [cytosol] + Phosphate [cytosol] | several | 3.6.3.24 | - | -
O-antigen unit (O5) translocase | H+ [periplasm] + Undecaprenyl diphosphate galactose-rhamnose-mannose-abequose-acetyl [cytosol] => H+ [cytosol] + Undecaprenyl diphosphate galactose-rhamnose-mannose-abequose-acetyl [periplasm] | several | - | - | -
O-antigen unit (O5) translocase | Undecaprenyl diphosphate galactose-rhamnose-mannose-abequose-acetyl [periplasm] => Undecaprenyl diphosphate galactose-rhamnose-mannose-abequose-acetyl [extracellular space] | several | - | - | -
Octadecanoate transport via proton symport | H+ [periplasm] + Octadecanoate (n-C18:0) [periplasm] => H+ [cytosol] + Octadecanoate (n-C18:0) [cytosol] | several | - | WP_083779465.1 | -
Octadecenoate transport via proton symport | H+ [periplasm] + Octadecenoate (n-C18:1) [periplasm] => H+ [cytosol] + Octadecenoate (n-C18:1) [cytosol] | several | - | WP_083779465.1 | -
Phosphate transport via ABC system | ATP [cytosol] + H2O [cytosol] + Phosphate [extracellular space] => ADP [cytosol] + H+ [cytosol] + 2 Phosphate [cytosol] | several | 3.6.3.27 | WP_008044309.1 | -
Phosphate transport in/out via three Na+ symporter | 3 Sodium [extracellular space] + Phosphate [extracellular space] => 3 Sodium [cytosol] + Phosphate [cytosol] | several | - | WP_008042102.1 | -
L-proline transport via ABC system | ATP [cytosol] + H2O [cytosol] + L-Proline [extracellular space] => ADP [cytosol] + H+ [cytosol] + Phosphate [cytosol] + L-Proline [cytosol] | several | - | WP_008045396.1 and WP_008045398.1 and WP_008045399.1 | -
Raffinose transport in via proton symport | H+ [extracellular space] + Raffinose [extracellular space] => H+ [cytosol] + Raffinose [cytosol] | several | - | - | -
D-ribose transport via ABC system | ATP [cytosol] + H2O [cytosol] + D-Ribose [extracellular space] => ADP [cytosol] + H+ [cytosol] + Phosphate [cytosol] + D-Ribose [cytosol] | several | 3.6.3.17 | WP_008045314.1 and WP_008045315.1 and WP_008045316.1 and WP_008045319.1 | -
Ferredoxin:NAD oxidoreductase ( 2 protons traslocation) | 3 H+ [cytosol] + Nicotinamide adenine dinucleotide [cytosol] + Ferredoxin (reduced form 4:2) [cytosol] => Nicotinamide adenine dinucleotide - reduced [cytosol] + 2 H+ [extracellular space] + Ferredoxin (oxidized form 4:2) [cytosol] | several | - | WP_008043115.1 and WP_008043117.1 and WP_008043121.1 and WP_008043123.1 and WP_008043125.1 and WP_008043126.1 | -
Sulfate transport in via proton symport | H+ [extracellular space] + Sulfate [extracellular space] => H+ [cytosol] + Sulfate [cytosol] | several | - | WP_008043049.1 or WP_008043893.1 | -
Sulfur diffusion | Sulfur [extracellular space] <=> Sulfur [cytosol] | several | - | none (spontaneous) | -
Sucrose ABC transporter (periplasm) | ATP [cytosol] + H2O [cytosol] + Sucrose [periplasm] => ADP [cytosol] + H+ [cytosol] + Phosphate [cytosol] + Sucrose [cytosol] | several | - | WP_008042820.1 and WP_008045185.1 and WP_008045187.1 and WP_008045189.1 | -
Sulfate transport via ABC system | ATP [cytosol] + H2O [cytosol] + Sulfate [extracellular space] => ADP [cytosol] + H+ [cytosol] + Phosphate [cytosol] + Sulfate [cytosol] | several | 3.6.3.25 | WP_008047295.1 | -
Thiamine transport via ABC system | ATP [cytosol] + H2O [cytosol] + Thiamin [extracellular space] => ADP [cytosol] + H+ [cytosol] + Phosphate [cytosol] + Thiamin [cytosol] | several | - | WP_008042498.1 and WP_008042499.1 and WP_008042501.1 | -
Thiosulfate transport via ABC system | ATP [cytosol] + H2O [cytosol] + Thiosulfate [extracellular space] => ADP [cytosol] + H+ [cytosol] + Phosphate [cytosol] + Thiosulfate [cytosol] | several | 3.6.3.25 | WP_008047295.1 | -
Xylotriose ABC transport | ATP [cytosol] + H2O [cytosol] + Xylotriose [extracellular space] => ADP [cytosol] + H+ [cytosol] + Phosphate [cytosol] + Xylotriose [cytosol] | several | - | - | -
D-xylose transport via ABC system | ATP [cytosol] + H2O [cytosol] + D-Xylose [extracellular space] => ADP [cytosol] + H+ [cytosol] + Phosphate [cytosol] + D-Xylose [cytosol] | several | - | WP_008045358.1 and WP_008045360.1 and WP_008045362.1 | -
Xylobiose ABC transport | ATP [cytosol] + H2O [cytosol] + Xylobiose [extracellular space] => ADP [cytosol] + H+ [cytosol] + Phosphate [cytosol] + Xylobiose [cytosol] | several | - | - | -
Zinc transport out via antiport | Zinc [cytosol] + H+ [extracellular space] + Potassium [extracellular space] => H+ [cytosol] + Potassium [cytosol] + Zinc [extracellular space] | several | - | WP_008046427.1 | -
Formate transport in via proton symport | Formate [extracellular space] + H+ [extracellular space] => Formate [cytosol] + H+ [cytosol] | several | - | WP_008047827.1 or WP_040556389.1 | -
Formate transport via diffusion | Formate [cytosol] => Formate [extracellular space] | several | - | WP_008047827.1 | -